Carbohydrate metabolism > starch metabolism > degradation > dephosphorylation > phosphoglucan phosphatase (LSF2)
Pisum sativum, MapMan bin assignment (PLAZA 5.0)

Identifier: 3.2.3.2.2
Parent bin: Carbohydrate metabolism > starch metabolism > degradation > dephosphorylation

Genes assigned to this bin (1):
- Psat5g067720
